Protein lipoylation via endogenous pathway in Lipingzhangella halophila

Class: Protein modification. Proteins placed by automatic annotation (unreviewed entries).

Sub-pathway: protein N(6)-(lipoyl)lysine from octanoyl-[acyl-carrier-protein]
Step 1 of 2: lipoyl(octanoyl) transferase (EC 2.3.1.181). Genes: lipB (F4561_001614, A0A7W7W2H8)
  octanoyl-[ACP] + L-lysyl-[protein] = N(6)-octanoyl-L-lysyl-[protein] + holo-[ACP] + H(+) [RHEA:17665]
Step 2 of 2: lipoyl synthase (EC 2.8.1.8). Genes: lipA (F4561_001613, A0A7W7W1Y1)
  [[Fe-S] cluster scaffold protein carrying a second [4Fe-4S](2+) cluster] + N(6)-octanoyl-L-lysyl-[protein] + 2 oxidized [2Fe-2S]-[ferredoxin] + 2 S-adenosyl-L-methionine + 4 H(+) = [[Fe-S] cluster scaffold protein] + N(6)-[(R)-dihydrolipoyl]-L-lysyl-[protein] + 4 Fe(3+) + 2 hydrogen sulfide + 2 5'-deoxyadenosine + 2 L-methionine + 2 reduced [2Fe-2S]-[ferredoxin] [RHEA:16585]
